EMBL GEMs Vibrio nigripulchritudo SFn1: Central Metabolism
Organism: Vibrio nigripulchritudo SFn1
3 reactions and 6 genes.
The model file names no subsystems; reactions are grouped by the subsystem or pathway that their identifiers have in BiGG, VMH, KEGG or MetaCyc, so a group may be only a fragment of its pathway.

1. Glycerol-3-phosphate dehydrogenase (FAD) (G3PD), EC 1.1.99.5
   FAD + Glycerol 3-phosphate -> Dihydroxyacetone phosphate + FADH2  (cytosol)
   Genes: WP_022561861.1

2. Inositol 2-dehydrogenase (INS2D), EC 1.1.1.18
   Myo-Inositol + NAD+ -> H+ + NADH + 2-Inosose  (cytosol)
   Genes: WP_022551047.1 or WP_022551057.1 or WP_022560965.1

3. 3-oxoacid CoA-transferase (Succinyl-CoA: acetoacetate) (OCOAT1), EC 2.8.3.5
   Acetoacetate + Succinyl-CoA -> Acetoacetyl-CoA + Succinate  (cytosol)
   Genes: WP_022560903.1 or (WP_022560868.1 and WP_022560903.1)

Genes: WP_022561861.1, WP_022551047.1, WP_022551057.1, WP_022560965.1, WP_022560903.1, WP_022560868.1